Phytoene biosynthesis in Acrocarpospora pleiomorpha

Class: Carotenoid biosynthesis. Proteins placed by automatic annotation (unreviewed entries).

Other members. Genes: Aple_032420 (A0A5M3XI04)
